MapMan bin: RNA processing > organelle machinery > post-transcriptional gene expression regulation > mitochondrial transcript stability factor (MTSF1)
Species: Salvia bowleyana
Database: MapMan bin assignment (PLAZA 5.0)
Identifier: 16.11.5.7
Parent bin: RNA processing > organelle machinery > post-transcriptional gene expression regulation

Genes assigned to this bin (1):
- SalBow6G5229
